Protein lipoylation via exogenous pathway in Mogibacterium diversum

Class: Protein modification. Proteins placed by automatic annotation (unreviewed entries).

Sub-pathway: protein N(6)-(lipoyl)lysine from lipoate
Step 1 of 2: lipoate--protein ligase (EC 6.3.1.20). Genes: C5Q96_07250 (A0A2S0L5V2)
  L-lysyl-[lipoyl-carrier protein] + (R)-lipoate + ATP = N(6)-[(R)-lipoyl]-L-lysyl-[lipoyl-carrier protein] + AMP + diphosphate + H(+) [RHEA:49288]
